IMP biosynthesis via salvage pathway in Streptomyces alboniger

Class: Purine metabolism. Proteins placed by automatic annotation (unreviewed entries).

Sub-pathway: IMP from hypoxanthine
Step 1 of 1: hypoxanthine phosphoribosyltransferase (EC 2.4.2.8). Genes: hpt (CP975_19645, A0A5J6HRF2)
  GMP + diphosphate = guanine + 5-phospho-alpha-D-ribose 1-diphosphate [RHEA:25424]
  IMP + diphosphate = hypoxanthine + 5-phospho-alpha-D-ribose 1-diphosphate [RHEA:17973]
